1206729.4 (emmamglass/ProbioticsAndWomensHealth): Benzoate degradation
Organism: Nocardia exalbida NBRC 100660
21 reactions and 58 genes.
The model file names no subsystems; reactions are grouped by the subsystem or pathway that their identifiers have in BiGG, VMH, KEGG or MetaCyc, so a group may be only a fragment of its pathway.
Identifiers like noz:DMB37_00260 are KEGG genes, often of other species, which seem to stand in for this genome's matching genes.

1. 4-Carboxymuconolactone carboxy-lyase, EC 4.1.1.44
   4-Carboxymuconolactone + H+ -> CO2 + 3-oxoadipate-enol-lactone  (cytosol)
   Genes: noz:DMB37_00260 or mgo:AFA91_17615 or asw:CVS48_26360 or mnv:MNVI_09810 or rsc:RCFBP_11121 or fre:Franean1_4779 or mphl:MPHLCCUG_03778

2. 4-Carboxymethylbut-3-en-4-olide enol-lactonohydrolase, EC 3.1.1.24
   3-oxoadipate-enol-lactone + H2O <-> 3-Oxoadipate + H+  (cytosol)
   Genes: nah:F5544_05970 or rgu:A4W93_05460 or noh:G5V57_21005 or pri:PRIO_5896 or abai:IMCC26256_11305 or sgs:AVL59_26155 or nbr:O3I_010105 or hlc:CHINAEXTREME15590 or reb:XU06_29905 or nbr:O3I_019055 or mmar:MODMU_5105 or mfla:GO485_27250 or metp:C1M51_07500 or gob:Gobs_2189 or palc:A0T30_08510 or aym:YM304_37760 or mhi:Mhar_0725

3. 4-Hydroxy-4-Methyl-2-Oxoglutarate Pyruvate-Lyase (Pyruvate-Forming), EC 4.1.3.17
   Parapyruvate <-> 2 Pyruvate  (cytosol)
   Genes: stre:GZL_00903 or miu:ABE85_00270

4. 4-Carboxy-4-Hydroxy-2-Oxoadipate Oxaloacetate-Lyase (Pyruvate-Forming), EC 4.1.3.17
   4-Carboxy-4-hydroxy-2-oxoadipate <-> Oxaloacetate + Pyruvate  (cytosol)
   Genes: stre:GZL_00903 or miu:ABE85_00270

5. rxn03896, EC 6.2.1.-
   Hexahydrobenzoic acid + ATP + CoA -> Cyclohexane-1-carboxyl-CoA + PPi + AMP + H+  (cytosol)
   Genes: mhas:MHAS_00008 or sphp:LH20_19430

6. 2-Hydroxy-4-oxobutane-1,2,4-tricarboxylate 2,3-hydro-lyase, EC 4.2.1.83
   4-Carboxy-4-hydroxy-2-oxoadipate <-> 4-Oxalomesaconate + H2O  (cytosol)
   Genes: paut:Pdca_48080

7. 2,3-dihydroxybenzenesulfonate 2,3-dioxygenase, EC 1.13.11.2
   3-Sulfocatechol + H2O + O2 -> 2-Hydroxymuconate + 2 H+ + Sulfite  (cytosol)
   Genes: bho:D560_0155

8. 4-oxalocrotonate tautomerase, EC 5.3.2.-, 5.3.2.6
   2-Hydroxymuconate <-> 4-Oxalocrotonate  (cytosol)
   Genes: msl:Msil_1419 or nbr:O3I_029710

9. 2,3-Dihydroxybenzoate carboxy-lyase, EC 4.1.1.46
   2,3-Dihydroxybenzoate + H+ -> CO2 + Catechol  (cytosol)
   Genes: smal:SMALA_8227

10. Catechol:oxygen 2,3-oxidoreductase(decyclizing), EC 1.13.11.2
   O2 + Catechol -> 2-Hydroxymuconic semialdehyde + H+  (cytosol)
   Genes: bho:D560_0155

11. 2-Hydroxymuconate-Semialdehyde Formylhydrolase, EC 3.7.1.9
   H2O + 2-Hydroxymuconic semialdehyde -> Formate + H+ + Oxopent-4-enoate  (cytosol)
   Genes: myo:OEM_07480

12. 2,3-Dihydroxybenzoate:oxygen 3,4-oxidoreductase (decyclizing), EC 1.13.11.14
   O2 + 2,3-Dihydroxybenzoate -> 3-Carboxy-2-hydroxymuconate semialdehyde + H+  (cytosol)
   Genes: sphb:EP837_03056 or zal:AZF00_03845

13. pimeloyl-CoA:NAD+ oxidoreductase, EC 1.3.1.62
   NAD + Pimeloyl-CoA <-> 6-Carboxyhex-2-enoyl-CoA + NADH + H+  (cytosol)
   Genes: rme:Rmet_5530

14. rxn03864, EC 1.1.1.-
   2-Hydroxycyclohexane-1-carboxyl-CoA + NAD -> 2-Oxocyclohexane-1-carbonyl-CoA + NADH + H+  (cytosol)
   Genes: msd:MYSTI_04826 or amn:RAM_36690 or psee:FRP1_16425 or gom:D7316_02350 or msal:DSM43276_01244 or mche:BB28_06810 or fre:Franean1_3305 or rhod:AOT96_05805

15. 2-Pyrone-4,6-dicarboxylate lactonohydrolase, EC 3.1.1.57
   2-Pyrone-4,6-dicarboxylate + H2O <-> 4-Carboxy-2-hydroxyhexa-2,4-dienedioate + H+  (cytosol)
   Genes: pstg:E8M01_14330

16. Protocatechuate:oxygen 3,4-oxidoreductase (decyclizing), EC 1.13.11.3
   O2 + Protocatechuate -> 3-Carboxy-cis,cis-muconate + 2 H+  (cytosol)
   Genes: rag:B739_1836

17. benzoate 1,2-dioxygenase, EC 1.14.12.10
   NADH + O2 + H+ + Benzoate -> cis-1,2-dihydroxybenzoate + NAD  (cytosol)
   Genes: tsm:ASU32_06550

18. rxn03898, EC 1.14.12.10
   NADPH + O2 + H+ + Benzoate -> NADP + cis-1,2-dihydroxybenzoate  (cytosol)
   Genes: tsm:ASU32_06550

19. (S)-3-Hydroxybutanoyl-CoA:NADP+ oxidoreductase, EC 1.1.1.157
   NADPH + H+ + Acetoacetyl-CoA <-> NADP + (S)-3-Hydroxybutyryl-CoA  (cytosol)
   Genes: ncy:NOCYR_5050 or nsr:NS506_02286

20. 3-hydroxypimeloyl-CoA:NAD+ oxidoreductase, EC 1.1.1.259
   3-Hydroxypimelyl-CoA + NAD <-> 3-Ketopimelyl-CoA + NADH + H+  (cytosol)
   Genes: nfa:NFA_2860 or cbw:RR42_s3042

21. dicarboxylate 3oxoacyl-coa thiolase (c7:0), EC 2.3.1.-
   3-Ketopimelyl-CoA + CoA <-> Glutaryl-CoA + Acetyl-CoA  (cytosol)
   Genes: noz:DMB37_13720 or rcr:NCTC10994_03027 or nad:NCTC11293_01770 or nbr:O3I_032645 or noz:DMB37_20165 or nno:NONO_c43390

Genes: noz:DMB37_00260, mgo:AFA91_17615, asw:CVS48_26360, mnv:MNVI_09810, rsc:RCFBP_11121, fre:Franean1_4779, mphl:MPHLCCUG_03778, nah:F5544_05970, rgu:A4W93_05460, noh:G5V57_21005, pri:PRIO_5896, abai:IMCC26256_11305, sgs:AVL59_26155, nbr:O3I_010105, hlc:CHINAEXTREME15590, reb:XU06_29905, nbr:O3I_019055, mmar:MODMU_5105, mfla:GO485_27250, metp:C1M51_07500, gob:Gobs_2189, palc:A0T30_08510, aym:YM304_37760, mhi:Mhar_0725, noz:DMB37_13720, rcr:NCTC10994_03027, nad:NCTC11293_01770, nbr:O3I_032645, noz:DMB37_20165, nno:NONO_c43390, stre:GZL_00903, miu:ABE85_00270, mhas:MHAS_00008, sphp:LH20_19430, paut:Pdca_48080, bho:D560_0155, smal:SMALA_8227, sphb:EP837_03056, zal:AZF00_03845, myo:OEM_07480, rme:Rmet_5530, msl:Msil_1419, nbr:O3I_029710, msd:MYSTI_04826, amn:RAM_36690, psee:FRP1_16425, gom:D7316_02350, msal:DSM43276_01244, mche:BB28_06810, fre:Franean1_3305, rhod:AOT96_05805, pstg:E8M01_14330, rag:B739_1836, tsm:ASU32_06550, ncy:NOCYR_5050, nsr:NS506_02286, nfa:NFA_2860, cbw:RR42_s3042